Organism: Paramesorhizobium leguminum. Proteins placed by automatic annotation (unreviewed entries).

Member: 4-hydroxybenzoate polyprenyltransferase (EC 2.5.1.39). Genes: ubiA (C7477_101251, A0A318TA86)
  all-trans-octaprenyl diphosphate + 4-hydroxybenzoate = 4-hydroxy-3-(all-trans-octaprenyl)benzoate + diphosphate [RHEA:27782]
Member: 2-methoxy-6-polyprenyl-1,4-benzoquinol methylase (EC 2.1.1.201); demethylmenaquinone methyltransferase (EC 2.1.1.163). Genes: ubiE (C7477_11325, A0A318SZP6)
  a 2-methoxy-6-(all-trans-polyprenyl)benzene-1,4-diol + S-adenosyl-L-methionine = a 5-methoxy-2-methyl-3-(all-trans-polyprenyl)benzene-1,4-diol + S-adenosyl-L-homocysteine + H(+) [RHEA:28286]
  a 2-demethylmenaquinol + S-adenosyl-L-methionine = a menaquinol + S-adenosyl-L-homocysteine + H(+) [RHEA:42640]
Member: 3-demethylubiquinol 3-O-methyltransferase (EC 2.1.1.64); 2-polyprenyl-6-hydroxyphenol methylase (EC 2.1.1.222). Genes: ubiG (C7477_10510, A0A318T489)
  a 3-demethylubiquinol + S-adenosyl-L-methionine = a ubiquinol + S-adenosyl-L-homocysteine + H(+) [RHEA:44380]
  a 3-(all-trans-polyprenyl)benzene-1,2-diol + S-adenosyl-L-methionine = a 2-methoxy-6-(all-trans-polyprenyl)phenol + S-adenosyl-L-homocysteine + H(+) [RHEA:31411]
Other members. Genes: C7477_108118 (A0A318T189), C7477_10537 (A0A318T490), C7477_11323 (A0A318TFT2)

Pathway: ubiquinone biosynthesis (cofactor biosynthesis) in Paramesorhizobium leguminum.
